Organism: Homo sapiens

Components:
1. JCHAIN (Immunoglobulin J chain, UniProt P01591)
2. PIGR (Polymeric immunoglobulin receptor, UniProt P01833)
3. C6orf58 (Protein LEG1 homolog, UniProt Q6P5S2)
4. C10orf53 (UPF0728 protein C10orf53, UniProt Q8N6V4)
5. ZNF491 (Zinc finger protein 491, UniProt Q8N8L2)
6. MUC7 (Mucin-7, UniProt Q8TAX7)
7. ZG16B (Pancreatic adenocarcinoma up-regulated factor, UniProt Q96DA0)
8. CRNN (Cornulin, UniProt Q9UBG3)

hu.MAP: huMAP3_07637.1
Evidence: machine learning method evidence used in automatic assertion (ECO:0008004)

Complex: Predicted complex C10orf53-C6orf58-CRNN-JCHAIN and others
Complex Portal accession: CPX-23829